Gluconeogenesis in Shigella flexneri

Class: Carbohydrate biosynthesis. Proteins placed by automatic annotation (unreviewed entries).

Member: pyruvate, water dikinase (EC 2.7.9.2). Genes: ppsA (SF1528, A0A2S4MWH0)
  pyruvate + ATP + H2O = phosphoenolpyruvate + AMP + phosphate + 2 H(+) [RHEA:11364]
